Coenzyme metabolism > NAD/NADP biosynthesis
Physcomitrium patens, MapMan bin assignment (PLAZA 5.0)

Identifier: 7.9
Parent bin: Coenzyme metabolism
Child terms with annotated genes: Coenzyme metabolism > NAD/NADP biosynthesis > de-novo pathway (4); Coenzyme metabolism > NAD/NADP biosynthesis > Preiss-Handler salvage pathway (3); Coenzyme metabolism > NAD/NADP biosynthesis > nicotinamide/nicotinate mononucleotide adenylyltransferase (4); Coenzyme metabolism > NAD/NADP biosynthesis > NAD synthase (1); Coenzyme metabolism > NAD/NADP biosynthesis > NAD kinase (5)

Coenzyme metabolism > NAD/NADP biosynthesis > de-novo pathway (4):
LOC112275178, LOC112295737, LOC112286080, LOC112286914

Coenzyme metabolism > NAD/NADP biosynthesis > Preiss-Handler salvage pathway (3):
LOC112277002 LOC112289297 LOC112295564

Coenzyme metabolism > NAD/NADP biosynthesis > nicotinamide/nicotinate mononucleotide adenylyltransferase (4):
- LOC112273477 (uncharacterized LOC112273477)
- LOC112279923 (uncharacterized LOC112279923)
- LOC112290805 (uncharacterized LOC112290805)
- LOC112287926 (uncharacterized LOC112287926)

Coenzyme metabolism > NAD/NADP biosynthesis > NAD synthase (1):
LOC112294438

Coenzyme metabolism > NAD/NADP biosynthesis > NAD kinase (5):
- LOC112287876 (NAD(H) kinase 1)
- LOC112291168 (putative NADH kinase)
- LOC112283791 (putative NAD kinase 3)
- LOC112277599 (putative NAD kinase 3)
- LOC112295308 (putative NAD kinase 2, chloroplastic)
